Fatty acid biosynthesis in Alteromonas confluentis

Class: Lipid metabolism. Proteins placed by automatic annotation (unreviewed entries).

Member: enoyl-[acyl-carrier-protein] reductase (NADH) (EC 1.3.1.9); trans-2-enoyl-CoA reductase (NAD(+)) (EC 1.3.1.44). Genes: fabV (BFC18_11495, A0A1E7ZB55)
  a 2,3-saturated acyl-[ACP] + NAD(+) = a (2E)-enoyl-[ACP] + NADH + H(+) [RHEA:10240]
  a 2,3-saturated acyl-CoA + NAD(+) = a (2E)-enoyl-CoA + NADH + H(+) [RHEA:18177]
Member: beta-ketoacyl-[acyl-carrier-protein] synthase III (EC 2.3.1.180). Genes: fabH (BFC18_01795, A0A1E7ZGH4)
  malonyl-[ACP] + acetyl-CoA + H(+) = 3-oxobutanoyl-[ACP] + CO2 + CoA [RHEA:12080]
Member: 3-hydroxyacyl-[acyl-carrier-protein] dehydratase (EC 4.2.1.59); trans-2-decenoyl-[acyl-carrier-protein] isomerase (EC 5.3.3.14). Genes: fabA (BFC18_08045, A0A1E7ZD29)
  a (3R)-hydroxyacyl-[ACP] = a (2E)-enoyl-[ACP] + H2O [RHEA:13097]
  (3R)-hydroxydecanoyl-[ACP] = (2E)-decenoyl-[ACP] + H2O [RHEA:41860]
  (2E)-decenoyl-[ACP] = (3Z)-decenoyl-[ACP] [RHEA:23568]
Member: 3-oxoacyl-[acyl-carrier-protein] reductase (EC 1.1.1.100). Genes: fabG (BFC18_01785, A0A1E7ZGH1)
  a (3R)-hydroxyacyl-[ACP] + NADP(+) = a 3-oxoacyl-[ACP] + NADPH + H(+) [RHEA:17397]
Member: beta-ketoacyl-[acyl-carrier-protein] synthase I (EC 2.3.1.41). Genes: BFC18_11135 (A0A1E7ZBY8)
  a fatty acyl-[ACP] + malonyl-[ACP] + H(+) = a 3-oxoacyl-[ACP] + holo-[ACP] + CO2 [RHEA:22836]
  (3Z)-decenoyl-[ACP] + malonyl-[ACP] + H(+) = 3-oxo-(5Z)-dodecenoyl-[ACP] + holo-[ACP] + CO2 [RHEA:54940]
Member: beta-ketoacyl-[acyl-carrier-protein] synthase I (EC 2.3.1.41); beta-ketoacyl-[acyl-carrier-protein] synthase II (EC 2.3.1.179). Genes: BFC18_01775 (A0A1E7ZGH0)
  a fatty acyl-[ACP] + malonyl-[ACP] + H(+) = a 3-oxoacyl-[ACP] + holo-[ACP] + CO2 [RHEA:22836]
  (9Z)-hexadecenoyl-[ACP] + malonyl-[ACP] + H(+) = 3-oxo-(11Z)-octadecenoyl-[ACP] + holo-[ACP] + CO2 [RHEA:55040]
Other members. Genes: BFC18_16115 (A0A1E7Z8R3), BFC18_12245 (A0A1E7ZAG9), acpP (BFC18_12305, A0A1E7ZAN6), BFC18_12285 (A0A1E7ZAT3), acpP (BFC18_01780, A0A1E7ZGG5)
